Organism: Thioalkalivibrio sulfidiphilus HL-EbGr7. Proteins placed by automatic annotation (unreviewed entries).

Member: S-methyl-5'-thioinosine phosphorylase (EC 2.4.2.44). Genes: Tgr7_1751 (B8GSC9)
  S-methyl-5'-thioinosine + phosphate = 5-(methylsulfanyl)-alpha-D-ribose 1-phosphate + hypoxanthine [RHEA:30643]

Pathway: purine nucleoside salvage (purine metabolism) in Thioalkalivibrio sulfidiphilus HL-EbGr7.
